Redox homeostasis > ascorbate-based redox regulation > ascorbate metabolism > L-galactose biosynthesis pathway > L-galactose dehydrogenase (GalDH)
Glycine max, MapMan bin assignment (MapMan store resource 533)

Identifier: 10.5.8.1.7
Parent bin: Redox homeostasis > ascorbate-based redox regulation > ascorbate metabolism > L-galactose biosynthesis pathway

Genes assigned to this bin (1):
- LOC100809400 (L-galactose dehydrogenase)
